Coenzyme A biosynthesis in Streptomyces lydicus

Class: Cofactor biosynthesis. Proteins placed by automatic annotation (unreviewed entries).

Sub-pathway: CoA from (R)-pantothenate
Step 1 of 5: pantothenate kinase (EC 2.7.1.33). Genes: coaA (SL103_02395, A0A1D7VER1), coaX (SL103_33270, A0A1D7VUV5)
  (R)-pantothenate + ATP = (R)-4'-phosphopantothenate + ADP + H(+) [RHEA:16373]
Step 3 of 5: phosphopantothenoylcysteine decarboxylase (EC 4.1.1.36); phosphopantothenate--cysteine ligase (CTP) (EC 6.3.2.5). Genes: coaBC (SL103_12150, A0A1D7VJK4)
  N-[(R)-4-phosphopantothenoyl]-L-cysteine + H(+) = (R)-4'-phosphopantetheine + CO2 [RHEA:16793]
  (R)-4'-phosphopantothenate + L-cysteine + CTP = N-[(R)-4-phosphopantothenoyl]-L-cysteine + CMP + diphosphate + H(+) [RHEA:19397]
Step 4 of 5: pantetheine-phosphate adenylyltransferase (EC 2.7.7.3). Genes: coaD (SL103_28000, A0A1D7VSV2)
  (R)-4'-phosphopantetheine + ATP + H(+) = 3'-dephospho-CoA + diphosphate [RHEA:19801]
Step 5 of 5: dephospho-CoA kinase (EC 2.7.1.24). Genes: coaE (SL103_09365, A0A1D7VI22)
  3'-dephospho-CoA + ATP = ADP + CoA + H(+) [RHEA:18245]
